One subsystem of EMBL GEMs Alkaliflexus imshenetskii DSM 15055 Z 7010, a genome-scale metabolic model of Alkaliflexus imshenetskii DSM 15055 Z 7010: 3 reactions and 1 gene.
The model file names no subsystems; reactions are grouped by the subsystem or pathway that their identifiers have in BiGG, VMH, KEGG or MetaCyc, so a group may be only a fragment of its pathway.

- Glyoxylate + H2O + O2 → H+ + Hydrogen peroxide + Oxalate in the cytosol. Glyoxylate dehydrogenase (EC 1.2.3.5), no gene assigned.
- Glycine + H2O + O2 → Glyoxylate + Hydrogen peroxide + Ammonium in the cytosol. Glycine oxidase (EC 1.4.3.19, 1.4.3.3), encoded by WP_026475608.1.
- Glyoxylate + L-Serine ⇌ Glycine + Hydroxypyruvate in the cytosol. Serine-glyoxilate aminotransferase (EC 2.6.1.45), no gene assigned.

Subsystem: Glyoxylate and dicarboxylate metabolism